Protein lipoylation via exogenous pathway in Baudoinia panamericana UAMH 10762

Class: Protein modification. Proteins placed by automatic annotation (unreviewed entries).

Other members. Genes: BAUCODRAFT_59017 (M2MLR7)
